FMN biosynthesis in Marinactinospora thermotolerans DSM 45154

Class: Cofactor biosynthesis. Proteins placed by automatic annotation (unreviewed entries).

Sub-pathway: FMN from riboflavin (ATP route)
Step 1 of 1: riboflavin kinase (EC 2.7.1.26); FAD synthase (EC 2.7.7.2). Genes: SAMN02745673_00673 (A0A1T4LGQ2)
  riboflavin + ATP = FMN + ADP + H(+) [RHEA:14357]
  FMN + ATP + H(+) = FAD + diphosphate [RHEA:17237]
